Pathway: Xylene degradation - Marisediminicola antarctica
KEGG pathway mant00622
Organism: Marisediminicola antarctica (Prokaryotes > Bacteria > Actinomycetota > Marisediminicola)
The steps and any description are KEGG's general ones. This genome's genes are matched to them by orthology.
Class: Metabolism > Xenobiotics biodegradation and metabolism

Reactions:
* 4-Methylcatechol => 2-Hydroxy-5-methyl-cis,cis-muconic semialdehyde. 4-Methylcatechol + Oxygen <=> 2-Hydroxy-5-methyl-cis,cis-muconic semialdehyde (R05295, EC 1.13.11.2). Catalysed by catechol 2,3-dioxygenase: BHD05_02995.
* 2,3-Dihydroxytoluene => 2-Hydroxy-6-keto-2,4-heptadienoate. 2,3-Dihydroxytoluene + Oxygen <=> 2-Hydroxy-6-keto-2,4-heptadienoate (R04089, EC 1.13.11.2). Catalysed by catechol 2,3-dioxygenase: BHD05_02995.
